Organism: Homo sapiens

Components:
- MAP7 (Ensconsin, UniProt Q14244)
- PROSER1 (Proline and serine-rich protein 1, UniProt Q86XN7)
- MAP7D3 (MAP7 domain-containing protein 3, UniProt Q8IWC1)
- RBM14 (RNA-binding protein 14, UniProt Q96PK6)

hu.MAP: huMAP3_01047.1
Evidence: machine learning method evidence used in automatic assertion (ECO:0008004)

Complex: Predicted complex MAP7-MAP7D3-PROSER1-RBM14
Complex Portal accession: CPX-15750